Type VII secretion system in Kordia SMS9

Genome GCF_003352465.1 (Bacteroidota); 1 of 11 orthologous groups present.

- EccA, AAA family ATPase, includes type VII secretion system ATPase EccA (COG1223): KORDIASMS9_RS01010 (WP_114901060.1, 654 aa)
Not found in this genome: EccB (COG6049), EccC (COG6062), EccE (COG6050), EspE (COG6052), EspF (COG6053), EspG (COG6054), EspH (COG6055), EspJ (COG6056), EspK (COG6057), EssA (COG6051)
